Organism: Paraburkholderia caffeinitolerans. Proteins placed by automatic annotation (unreviewed entries).

Other members. Genes: sumT_1 (LMG28688_00271, A0A6J5FCF9), sumT_2 (LMG28688_05260, A0A6J5GJW4)

Pathway: siroheme biosynthesis (porphyrin-containing compound metabolism) in Paraburkholderia caffeinitolerans.
